N(7)-methylguanine-tRNA biosynthesis in Catalinimonas alkaloidigena

Class: tRNA modification. Proteins placed by automatic annotation (unreviewed entries).

Member: tRNA (guanine(46)-N(7))-methyltransferase (EC 2.1.1.33). Genes: trmB (SAMN05421823_11221, A0A1G9S3X7)
  guanosine(46) in tRNA + S-adenosyl-L-methionine = N(7)-methylguanosine(46) in tRNA + S-adenosyl-L-homocysteine [RHEA:42708]
